Glycerolipid metabolism - Solibaculum mannosilyticum
KEGG pathway sman00561
Organism: Solibaculum mannosilyticum (Prokaryotes > Bacteria > Clostridia > Solibaculum)
Projected from a reference pathway through KEGG orthologs, so not all of it need apply to this organism.
Only part of this genome's gene assignments is listed here.
Class: Metabolism > Lipid metabolism

Reactions
1-Acyl-sn-glycerol 3-phosphate => Phosphatidate. Phosphatidate + CoA <=> 1-Acyl-sn-glycerol 3-phosphate + Acyl-CoA (R02241, EC 2.3.1.51). Catalysed by 1-acyl-sn-glycerol-3-phosphate acyltransferase: C12CBH8_16110.
Acyl phosphate + sn-Glycerol 3-phosphate => 1-Acyl-sn-glycerol 3-phosphate. Acyl phosphate + sn-Glycerol 3-phosphate <=> 1-Acyl-sn-glycerol 3-phosphate + Orthophosphate (R12241, EC 2.3.1.275). Catalysed by acyl phosphate:glycerol-3-phosphate acyltransferase: plsY (C12CBH8_08540).
